One subsystem of AGORA2 Brevibacterium massiliense 5401308, a genome-scale metabolic model of Brevibacterium massiliense 5401308, version 2.01: 25 reactions and 31 genes.

- Ethanol + NAD+ <=> Acetaldehyde + H+ + NADH in the cytosol. alcohol dehydrogenase (ethanol) (EC 1.1.1.1, 1.1.1.71), encoded by (g.25151.CDS.1168 or g.25151.CDS.670) or (g.25151.CDS.670 or g.25151.CDS.1168). Rhea 25293; KEGG R00754; MetaNetX MNXR95725.
- Acetaldehyde + H2O + NAD+ => Acetate + 2 H+ + NADH in the cytosol. Aldehyde Dehydrogenase (Acetaldehyde, NAD) (EC 1.2.1.3, 1.2.1.5), encoded by g.25151.CDS.804 or g.25151.CDS.1975. Rhea 25297; KEGG R00710; MetaNetX MNXR95749.
- Acetate + ATP + CoA => Acetyl-CoA + AMP + Diphosphate in the cytosol. Acetyl Coenzyme A Synthetase (EC 6.2.1.1), encoded by g.25151.CDS.211 or g.25151.CDS.196 or g.25151.CDS.1954. Rhea 23179; KEGG R00235; MetaNetX MNXR95413.
- S-Acetyldihydrolipoamide + CoA <=> Acetyl-CoA + dihydrolipoamide in the cytosol. pyruvate dehydrogenase (dihydrolipoamide) reversible (EC 2.3.1.12), encoded by g.25151.CDS.151. MetaNetX MNXR55828.
- dihydrolipoamide + NAD+ => H+ + lipoamide + NADH in the cytosol. pyruvate dehydrogenase (dihydrolipoamide dehydrogenase) (EC 1.8.1.4), encoded by g.25151.CDS.364 or g.25151.CDS.1663. MetaNetX MNXR55548.
- D-Glycerate 2-phosphate <=> H2O + Phosphoenolpyruvate in the cytosol. Enolase (EC 4.2.1.11), encoded by 1176165.3.1668_3.peg. Rhea 10167; KEGG R00658; MetaNetX MNXR97932.
- ADP + H+ + Phosphoenolpyruvate => ATP + Pyruvate in the cytosol. Pyruvate Kinase (EC 2.7.1.40), encoded by 1176165.3.1093_36.peg. Rhea 18160; KEGG R00200; MetaNetX MNXR103371.
- L-lactate + NAD+ <=> H+ + NADH + Pyruvate in the cytosol. L-Lactate Dehydrogenase (EC 1.1.1.27), encoded by g.25151.CDS.1721 or g.25151.CDS.1721. Rhea 23447; KEGG R00703; MetaNetX MNXR101040.
- D-glucose + triphosphate(5-) => D-Glucose 6-phosphate + H+ + Diphosphate in the cytosol. Polyphosphate glucokinase (EC 2.7.1.63), encoded by 1176165.3.peg.938.
- D-Glucose 6-phosphate <=> beta-D-glucose 6-phosphate in the cytosol. alpha-D-Glucose 6-phosphate ketol-isomerase (EC 5.3.1.9), encoded by g.25151.CDS.1839. MetaNetX MNXR69084.
- beta-D-glucose 6-phosphate <=> D-Fructose 6-phosphate in the cytosol. beta-D-Glucose 6-phosphate ketol-isomerase (EC 5.3.1.9), encoded by g.25151.CDS.1839. MetaNetX MNXR82946.
- ATP + D-Fructose 6-phosphate => ADP + D-Fructose 1,6-bisphosphate + H+ in the cytosol. Phosphofructokinase (EC 2.7.1.11), encoded by 1176165.3.628_22.peg. MetaNetX MNXR102507.
- D-Fructose 1,6-bisphosphate <=> Dihydroxyacetone phosphate + Glyceraldehyde 3-phosphate in the cytosol. Fructose-Bisphosphate Aldolase (EC 4.1.2.13), encoded by 1176165.3.1902_5.peg. Rhea 14732; KEGG R01068; MetaNetX MNXR99459.
- Dihydroxyacetone phosphate <=> Glyceraldehyde 3-phosphate in the cytosol. Triose-Phosphate Isomerase (EC 5.3.1.1), encoded by 1176165.3.1068_45.peg. KEGG R01015; MetaNetX MNXR104918.
- Glyceraldehyde 3-phosphate + NAD+ + phosphate <=> 3-Phospho-D-glyceroyl phosphate + H+ + NADH in the cytosol. Glyceraldehyde-3-Phosphate Dehydrogenase (EC 1.2.1.12, 1.2.1.59), encoded by 1176165.3.1070_11.peg. Rhea 10303; KEGG R01061; MetaNetX MNXR100040.
- 3-Phospho-D-glyceroyl phosphate <=> 2,3-bisphosphonato-D-glycerate(5-) + H+ in the cytosol. Diphosphoglyceromutase (EC 5.4.2.4), encoded by g.25151.CDS.1547 or g.25151.CDS.1952. MetaNetX MNXR97765.
- Glyceraldehyde 3-phosphate + NADP+ + phosphate <=> 3-Phospho-D-glyceroyl phosphate + H+ + NADPH in the cytosol. D-Glyceraldehyde-3-phosphate:NADP+ oxidoreductase(phosphorylating) (EC 1.2.1.13, 1.2.1.59), encoded by 1176165.3.1195_15.peg. MetaNetX MNXR50925.
- 3-Phospho-D-glycerate + ATP <=> 3-Phospho-D-glyceroyl phosphate + ADP in the cytosol. Phosphoglycerate Kinase (EC 2.7.2.3), encoded by 1176165.3.1069_30.peg. Rhea 14804; KEGG R01512; MetaNetX MNXR102538.
- D-Fructose 1,6-bisphosphate + H2O => D-Fructose 6-phosphate + phosphate in the cytosol. Fructose-Bisphosphatase (EC 3.1.3.11), encoded by 1176165.3.1588_10.peg. MetaNetX MNXR99465.
- D-Glucose 6-phosphate <=> D-Fructose 6-phosphate in the cytosol. Glucose-6-Phosphate Isomerase (EC 5.3.1.9), encoded by 1176165.3.1065_27.peg. MetaNetX MNXR102535.
- D-Glucose 1-phosphate <=> D-Glucose 6-phosphate in the cytosol. Phosphoglucomutase (EC 5.4.2.2, 5.4.2.5, 5.4.2.8), encoded by g.25151.CDS.591. KEGG R08639; MetaNetX MNXR102548.
- GTP + Oxaloacetate => CO2 + GDP + Phosphoenolpyruvate in the cytosol. Phosphoenolpyruvate Carboxykinase (GTP) (EC 4.1.1.32), encoded by 1176165.3.1811_21.peg or 1176165.3.202_21.peg or 1176165.3.405_21.peg. MetaNetX MNXR69652.
- ATP + D-Tagatose 6-phosphate => ADP + H+ + D-Tagatose 1,6-biphosphate in the cytosol. Phosphofructokinase (EC 2.7.1.11), encoded by g.25151.CDS.65. MetaNetX MNXR4173.
- D-Glycerate 2-phosphate <=> 3-Phospho-D-glycerate in the cytosol. Phosphoglycerate Mutase (EC 5.4.2.1, 5.4.2.11, 5.4.2.12), encoded by 1176165.3.1785_33.peg. Rhea 15904; KEGG R01518; MetaNetX MNXR102547.
- D-Glyceraldehyde + H2O + NAD+ <=> D-glycerate + 2 H+ + NADH in the cytosol. D-Glyceraldehyde:NAD+ Oxidoreductase Ec:1.2.1.3, encoded by g.25151.CDS.1975 or g.25151.CDS.804. MetaNetX MNXR2740.

Genes: g.25151.CDS.211, g.25151.CDS.196, g.25151.CDS.1954, g.25151.CDS.1168, g.25151.CDS.670, g.25151.CDS.804, g.25151.CDS.1975, g.25151.CDS.1547, g.25151.CDS.1952, 1176165.3.1668_3.peg, 1176165.3.1902_5.peg, 1176165.3.1588_10.peg, g.25151.CDS.1839, 1176165.3.1070_11.peg, 1176165.3.1195_15.peg, 1176165.3.peg.938, g.25151.CDS.1721, g.25151.CDS.151, g.25151.CDS.364, g.25151.CDS.1663, 1176165.3.1811_21.peg, 1176165.3.202_21.peg, 1176165.3.405_21.peg, 1176165.3.628_22.peg, g.25151.CDS.65, 1176165.3.1065_27.peg, 1176165.3.1069_30.peg, 1176165.3.1785_33.peg, g.25151.CDS.591, 1176165.3.1093_36.peg, 1176165.3.1068_45.peg

Subsystem: Glycolysis/gluconeogenesis